A KEGG organism pathway
Organism: Leuconostoc sp. C2 (Prokaryotes > Bacteria > Bacilli > Leuconostoc)
Genes are placed on KEGG's reference pathway by orthology. The organism may not use every step.

Reactions
- Glycine => L-Serine. 5,10-Methylenetetrahydrofolate + Glycine + H2O <=> Tetrahydrofolate + L-Serine (R00945, EC 2.1.2.1). Catalysed by glycine hydroxymethyltransferase: glyA (LGMK_02505).
- Hydroxypyruvate => D-Glycerate. D-Glycerate + NAD+ <=> Hydroxypyruvate + NADH + H+ (R01388, EC 1.1.1.29). Catalysed by glycerate dehydrogenase: LGMK_08640.
- Glycine => Ammonia. Glycine + Tetrahydrofolate + NAD+ <=> 5,10-Methylenetetrahydrofolate + Ammonia + CO2 + NADH + H+ (R01221, EC 1.4.1.27). Catalysed by dihydrolipoyl dehydrogenase: LGMK_00040.
- Glycolate <=> Glyoxylate. Glycolate + NAD+ <=> Glyoxylate + NADH + H+ (R00717, EC 1.1.1.29). Catalysed by glycerate dehydrogenase: LGMK_08640.
- L-Glutamate => L-Glutamine. ATP + L-Glutamate + Ammonia <=> ADP + Orthophosphate + L-Glutamine (R00253, EC 6.3.1.2). Catalysed by glutamine synthetase: LGMK_03110.

The pathway described above: Glyoxylate and dicarboxylate metabolism - Leuconostoc sp. C2
KEGG pathway lec00630
Class: Metabolism > Carbohydrate metabolism
